Organism: Brassica napus
Source: MapMan bin assignment (PLAZA 5.0)

Genes assigned to this bin (6):
A02p43030, A06p30470, A09p08430, C02p62970, C03p62590, C09p09540

MapMan bin: External stimuli response > light > UV-B light > photoreceptor (UVR8)
Identifier: 26.1.3.1
Parent bin: External stimuli response > light > UV-B light
